MapMan bin: RNA biosynthesis > RNA polymerase II-dependent transcription > RNA polymerase-II phosphorylation/dephosphorylation > group-I phosphatase
Species: Zea mays
Database: MapMan bin assignment (PLAZA 5.0)
Identifier: 15.3.2.2
Parent bin: RNA biosynthesis > RNA polymerase II-dependent transcription > RNA polymerase-II phosphorylation/dephosphorylation

Genes assigned to this bin (4):
LOC100304282, LOC100382420, Zm00001eb022020, LOC100383723
